Phospholipid metabolism in Acidisphaera rubrifaciens HS-AP3

Class: Lipid metabolism. Proteins placed by automatic annotation (unreviewed entries).

Member: phosphate acyltransferase (EC 2.3.1.274). Genes: plsX (Asru_0232_04, A0A0D6P6X1)
  a fatty acyl-[ACP] + phosphate = an acyl phosphate + holo-[ACP] [RHEA:42292]
